Organism: Lonicera japonica
Source: MapMan bin assignment (PLAZA 5.0)

Genes assigned to this bin (6):
Lj1A1089G59, Lj1P932T14, Lj3P1060T68, Lj5A88T63, Lj6C575T3, Lj9A485G82

MapMan bin: Protein modification > phosphorylation > protein dual-specifity phosphatase families > MAP-kinase phosphatase
Identifier: 18.4.27.1
Parent bin: Protein modification > phosphorylation > protein dual-specifity phosphatase families
